AGORA2 Gemella sanguinis ATCC700632: Starch and sucrose metabolism
Organism: Gemella sanguinis ATCC700632
14 reactions and 6 genes.
Reactions are grouped by the subsystem they have in other AGORA2 strains.

1. beta-fructofuranosidase (FFSD), EC 3.2.1.26
   Water + Sucrose 6-phosphate => D-Fructose + D-Glucose 6-phosphate  (cytoplasm)
   Genes: g.241224.CDS.968
   MetaNetX MNXR82862

2. glycogen synthase (ADPGlc) (GLCS1), EC 2.4.1.21
   ADP alpha-D-glucoside(2-) => ADP + Glycogen + proton  (cytoplasm)
   Genes: g.241224.CDS.243
   MetaNetX MNXR80378

3. glycogen phosphorylase (GLCP)
   Glycogen + hydrogenphosphate => D-Glucose 1-phosphate  (cytoplasm)
   Genes: g.241224.CDS.528 or g.241224.CDS.825
   MetaNetX MNXR93939

4. 3 phospho D glyceroyl phosphate alpha D glucose 1 phosphate 6 phosphotransferase (G16BPS)
   3-Phospho-D-glyceroyl phosphate + D-Glucose 1-phosphate <=> 3-Phospho-D-glycerate + Alpha-D-Glucose 1,6-bisphosphate  (cytoplasm)
   Genes: g.241224.CDS.1197
   MetaNetX MNXR33785

5. Maltodextrin phosphorylase (maltopentaose) (MLTP1), EC 2.4.1.1
   maltopentaose + hydrogenphosphate <=> D-Glucose 1-phosphate + Maltotetraose  (cytoplasm)
   Genes: g.241224.CDS.528
   MetaNetX MNXR83380

6. Maltodextrin phosphorylase (maltohexaose) (MLTP2), EC 2.4.1.1
   Maltohexaose + hydrogenphosphate <=> D-Glucose 1-phosphate + maltopentaose  (cytoplasm)
   Genes: g.241224.CDS.528
   MetaNetX MNXR39735

7. Maltodextrin phosphorylase (maltoheptaose) (MLTP3), EC 2.4.1.1
   maltoheptaose + hydrogenphosphate <=> D-Glucose 1-phosphate + Maltohexaose  (cytoplasm)
   Genes: g.241224.CDS.528
   MetaNetX MNXR39736

8. Amylomaltase (maltohexaose) (AMALT4), EC 2.4.1.25
   Maltose + Maltohexaose => D-glucose + maltoheptaose  (cytoplasm)
   Genes: g.241224.CDS.928
   MetaNetX MNXR94166

9. Amylomaltase (maltopentaose) (AMALT3), EC 2.4.1.25
   Maltose + maltopentaose => D-glucose + Maltohexaose  (cytoplasm)
   Genes: g.241224.CDS.928
   MetaNetX MNXR94165

10. Amylomaltase (maltotetraose) (AMALT2), EC 2.4.1.25
   Maltose + Maltotetraose => D-glucose + maltopentaose  (cytoplasm)
   Genes: g.241224.CDS.928
   MetaNetX MNXR94164

11. maltose-6-phosphate hydrolase (MALT6PH), EC 3.2.1.122
   Water + Maltose 6-phosphate => D-Glucose 6-phosphate + D-glucose  (cytoplasm)
   MetaNetX MNXR93691

12. Maltodextrin Glucosidase (Maltotriose) (MLTG1), EC 3.2.1.20
   Water + maltotriose => D-glucose + Maltose  (cytoplasm)
   MetaNetX MNXR101619

13. Amylomaltase (maltotriose) (AMALT1), EC 2.4.1.25
   Maltose + maltotriose => D-glucose + Maltotetraose  (cytoplasm)
   Genes: g.241224.CDS.928
   MetaNetX MNXR94163

14. pullulane hydrolysis by alpha-1,6 pullulanase and alpha-amylase (PULLe), EC 3.2.1.41
   399 Water + pullulan (n=1200 repeat units, alpha-1,4 and alph-1,6 bounds) => 400 maltotriose  (extracellular)

Genes: g.241224.CDS.928, g.241224.CDS.968, g.241224.CDS.1197, g.241224.CDS.528, g.241224.CDS.825, g.241224.CDS.243